A KEGG organism pathway
Organism: Candidatus Arsenophonus lipoptenae (Prokaryotes > Bacteria > Enterobacteria > Arsenophonus)
Genes are placed on KEGG's reference pathway by orthology. The organism may not use every step.
Only part of this genome's gene assignments is listed here.

Genes
- wecA (AUT07_00647): Undecaprenyl-phosphate alpha-N-acetylglucosaminyl 1-phosphate transferase [K02851; EC 2.7.8.33, 2.7.8.35]

The pathway described above: Exopolysaccharide biosynthesis - Candidatus Arsenophonus lipoptenae
KEGG pathway asy00543
Class: Metabolism > Glycan biosynthesis and metabolism
